Glycolysis / Gluconeogenesis in Chishuiella changwenlii DSM 27989
Subsystem of EMBL GEMs Chishuiella changwenlii DSM 27989, a genome-scale metabolic model of Chishuiella changwenlii DSM 27989. It holds 19 reactions and 19 genes.
The model file names no subsystems; reactions are grouped by the subsystem or pathway that their identifiers have in BiGG, VMH, KEGG or MetaCyc, so a group may be only a fragment of its pathway.

reaction | equation | compartment | EC | gene rule | PMID
Alcohol dehydrogenase (ethanol, NADP) | Ethanol + Nicotinamide adenine dinucleotide phosphate ⇌ Acetaldehyde + H+ + Nicotinamide adenine dinucleotide phosphate - reduced | cytosol | 1.1.1.1, 1.1.1.184, 1.1.1.2 | WP_072930351.1 | -
Enolase | D-Glycerate 2-phosphate ⇌ H2O + Phosphoenolpyruvate | cytosol | 4.2.1.11 | WP_072929265.1 | -
Pyruvate kinase | ADP + H+ + Phosphoenolpyruvate → ATP + Pyruvate | cytosol | 2.7.1.40 | WP_072932811.1 or WP_072932816.1 | -
Glucose 6 phosphate isomerase | Beta D glucose 6 phosphate ⇌ D-Fructose 6-phosphate | cytosol | 5.3.1.9 | - | -
Phosphofructokinase | ATP + D-Fructose 6-phosphate → ADP + D-Fructose 1,6-bisphosphate + H+ | cytosol | 2.7.1.11 | WP_072933866.1 | -
Fructose-bisphosphate aldolase | D-Fructose 1,6-bisphosphate ⇌ Dihydroxyacetone phosphate + Glyceraldehyde 3-phosphate | cytosol | 4.1.2.13 | WP_072930707.1 | -
Triose-phosphate isomerase | Dihydroxyacetone phosphate ⇌ Glyceraldehyde 3-phosphate | cytosol | 5.3.1.1 | WP_072930848.1 or WP_072932063.1 | -
Glyceraldehyde-3-phosphate dehydrogenase | Glyceraldehyde 3-phosphate + Nicotinamide adenine dinucleotide + Phosphate ⇌ 3-Phospho-D-glyceroyl phosphate + H+ + Nicotinamide adenine dinucleotide - reduced | cytosol | 1.2.1.59 | WP_072930880.1 or WP_072933784.1 | -
Phosphoglycerate kinase | 3-Phospho-D-glycerate + ATP ⇌ 3-Phospho-D-glyceroyl phosphate + ADP | cytosol | 2.7.2.3 | WP_072932063.1 | -
Fructose-bisphosphatase | D-Fructose 1,6-bisphosphate + H2O → D-Fructose 6-phosphate + Phosphate | cytosol | 3.1.3.11 | WP_072932501.1 | -
Glucose-6-phosphate isomerase | D-Glucose 6-phosphate ⇌ D-Fructose 6-phosphate | cytosol | 5.3.1.9 | WP_072932190.1 | -
Glycine-cleavage complex | Nicotinamide adenine dinucleotide + Dihydrolipolprotein → H+ + Nicotinamide adenine dinucleotide - reduced + Lipoylprotein | cytosol | 1.8.1.4 | WP_072932880.1 | -
PEPCK re | GTP + Oxaloacetate → CO2 + GDP + Phosphoenolpyruvate | cytosol | 4.1.1.32 | WP_072932820.1 | -
Phosphoglycerate mutase | D-Glycerate 2-phosphate ⇌ 3-Phospho-D-glycerate | cytosol | 5.4.2.12 | WP_072928683.1 or WP_072933317.1 | -
Glucose-6-phosphate phosphatase | D-Glucose 6-phosphate + H2O → D-Glucose + Phosphate | cytosol | 3.1.3.9 | WP_072930271.1 | -
Hexokinase (D-glucose:ATP) | ATP + D-Glucose → ADP + D-Glucose 6-phosphate + H+ | cytosol | 2.7.1.2 | - | -
Glycogen phosphorylase | Glycogen + Phosphate → D-Glucose 1-phosphate | cytosol | - | - | -
Glucose-1-phosphate adenylyltransferase | ATP + D-Glucose 1-phosphate + H+ → ADPglucose + Diphosphate | cytosol | 2.7.7.27 | - | -
Glycogen synthase (ADPGlc) | ADPglucose → ADP + Glycogen + H+ | cytosol | 2.4.1.21 | WP_072931684.1 or WP_072932520.1 | -